Organism: Calamus simplicifolius
Source: MapMan bin assignment (PLAZA 5.0)

Genes assigned to this bin (1):
- CALSI_Maker00026146

MapMan bin: Coenzyme metabolism > biotin biosynthesis > bifunctional diaminopelargonic acid (DAPA) aminotransferase and dethiobiotin synthetase
Identifier: 7.6.2
Parent bin: Coenzyme metabolism > biotin biosynthesis
